AGORA2 Parasporobacterium paucivorans DSM 15970: Pyrimidine synthesis
Organism: Parasporobacterium paucivorans DSM 15970
12 reactions and 20 genes.
Reactions are grouped by the subsystem they have in other AGORA2 strains.

1. Carbamoyl-Phosphate Synthase (Glutamine-Hydrolysing) (CBPS), EC 6.3.5.5
   2 ATP + L-glutamine + Water + Bicarbonate => 2 ADP + Carbamoyl phosphate + L-glutamate + 2 proton + hydrogenphosphate  (cytoplasm)
   Genes: BUA79_RS02495 and BUA79_RS02490
   Rhea 18636; KEGG R00575; MetaNetX MNXR96485

2. aspartate carbamoyltransferase (ASPCT), EC 2.1.3.2
   L-aspartate + Carbamoyl phosphate => N-Carbamoyl-L-aspartate + proton + hydrogenphosphate  (cytoplasm)
   Genes: BUA79_RS00985 or BUA79_RS00990
   Rhea 20016; KEGG R01397; MetaNetX MNXR96080

3. Dihydroorotase (DHORTS), EC 3.5.2.3
   (S)-dihydroorotate + Water <=> N-Carbamoyl-L-aspartate + proton  (cytoplasm)
   Genes: BUA79_RS07640
   Rhea 24299; KEGG R01993; MetaNetX MNXR97428

4. CTP Synthase (Glutamine) (CTPS2), EC 6.3.4.2
   ATP + L-glutamine + Water + UTP => ADP + CTP + L-glutamate + 2 proton + hydrogenphosphate  (cytoplasm)
   Genes: BUA79_RS10060
   Rhea 26429; KEGG R00573; MetaNetX MNXR96945

5. dihydoorotic acid dehydrogenase (quinone8) (DHORD2), EC 1.3.5.2
   (S)-dihydroorotate + Ubiquinone-8 => Orotate + Ubiquinol-8  (cytoplasm)
   Genes: BUA79_RS07625 and BUA79_RS07630
   MetaNetX MNXR68704

6. Orotidine-5-phosphate pyrophosphate phosphoribosyltransferase (OROTPT), EC 2.4.2.10
   Orotate + 5-Phospho-alpha-D-ribose 1-diphosphate => Orotidine 5-phosphate + Diphosphate  (cytoplasm)
   Genes: BUA79_RS07620
   MetaNetX MNXR69599

7. Orotidine-5-Phosphate Decarboxylase (OMPDC), EC 4.1.1.23
   proton + Orotidine 5-phosphate => Carbon dioxide + UMP  (cytoplasm)
   Genes: BUA79_RS07635
   Rhea 11599; KEGG R00965; MetaNetX MNXR102190

8. dihydroorotic acid (menaquinone-8) (DHORD5), EC 1.3.5.2
   (S)-dihydroorotate + Menaquinone 8 => Menaquinol 8 + Orotate  (cytoplasm)
   Genes: BUA79_RS07630 and BUA79_RS07625
   MetaNetX MNXR26702

9. Uridine Kinase (ATP:Uridine) (URIK1), EC 2.7.1.213, 2.7.1.48
   ATP + Uridine => ADP + proton + UMP  (cytoplasm)
   Genes: BUA79_RS01000 or BUA79_RS03855 or BUA79_RS04345 or BUA79_RS10420
   KEGG R00964; MetaNetX MNXR105162

10. uridine kinase (GTP:Uridine) (URIK2), EC 2.7.1.48
   GTP + Uridine => GDP + proton + UMP  (cytoplasm)
   Genes: BUA79_RS04345 or BUA79_RS10420 or BUA79_RS01000 or BUA79_RS03855
   KEGG R00968; MetaNetX MNXR105163

11. uridine kinase (ITP:Uridine) (URIK3), EC 2.7.1.48
   ITP(3-) + Uridine => proton + IDP(3-) + UMP  (cytoplasm)
   Genes: BUA79_RS01000 or BUA79_RS03855 or BUA79_RS04345 or BUA79_RS10420
   KEGG R00970; MetaNetX MNXR105164

12. yUMP synthetase (YUMPS), EC 4.2.1.70
   alpha-D-Ribose 5-phosphate + uracil <=> Water + Pseudouridine 5-phosphate  (cytoplasm)
   Genes: (BUA79_RS04960 and (BUA79_RS10040 or BUA79_RS02010)) or unknown genes and BUA79_RS00405 and unknown gene and BUA79_RS09990 and BUA79_RS00280)
   MetaNetX MNXR70083